Organism: Amphiprion ocellaris. Proteins placed by automatic annotation (unreviewed entries).

Sub-pathway: myo-inositol from D-glucose 6-phosphate
Step 1 of 2: inositol-3-phosphate synthase (EC 5.5.1.4). Genes: ISYNA1 (A0A3Q1CXP6)
  D-glucose 6-phosphate = 1D-myo-inositol 3-phosphate [RHEA:10716]
Step 2 of 2: inositol-phosphate phosphatase (EC 3.1.3.25). Genes: IMPA1 (A0A3Q1AH65)
  a myo-inositol phosphate + H2O = myo-inositol + phosphate [RHEA:24056]
Step 2 of 2: inositol-phosphate phosphatase (EC 3.1.3.25); D-galactose 1-phosphate phosphatase (EC 3.1.3.94). Genes: IMPA1 (A0A3Q1BZ23)
  a myo-inositol phosphate + H2O = myo-inositol + phosphate [RHEA:24056]
  adenosine 2'-phosphate + H2O = adenosine + phosphate [RHEA:37343]
  1D-myo-inositol 1-phosphate + H2O = myo-inositol + phosphate [RHEA:27670]
  alpha-D-glucose 1-phosphate + H2O = D-glucose + phosphate [RHEA:19933]
  1D-myo-inositol 6-phosphate + H2O = myo-inositol + phosphate [RHEA:44160]
  1D-myo-inositol 3-phosphate + H2O = myo-inositol + phosphate [RHEA:30739]
  glycerol 2-phosphate + H2O = glycerol + phosphate [RHEA:13105]
  1D-myo-inositol 2-phosphate + H2O = myo-inositol + phosphate [RHEA:44152]
  1D-myo-inositol 4-phosphate + H2O = myo-inositol + phosphate [RHEA:30735]
  alpha-D-galactose 1-phosphate + H2O = D-galactose + phosphate [RHEA:29315]
  1D-myo-inositol 5-phosphate + H2O = myo-inositol + phosphate [RHEA:44156]
  D-glucose 6-phosphate + H2O = D-glucose + phosphate [RHEA:16689]
  scyllo-inositol 1-phosphate + H2O = scyllo-inositol + phosphate [RHEA:82131]
  beta-D-fructose 1-phosphate + H2O = D-fructose + phosphate [RHEA:35603]
Step 2 of 2: inositol-phosphate phosphatase (EC 3.1.3.25); D-galactose 1-phosphate phosphatase (EC 3.1.3.94). Genes: IMPA1 (A0A3Q1B506)
  a myo-inositol phosphate + H2O = myo-inositol + phosphate [RHEA:24056]
  1D-myo-inositol 2-phosphate + H2O = myo-inositol + phosphate [RHEA:44152]
  1D-myo-inositol 4-phosphate + H2O = myo-inositol + phosphate [RHEA:30735]
  1D-myo-inositol 1-phosphate + H2O = myo-inositol + phosphate [RHEA:27670]
  glycerol 2-phosphate + H2O = glycerol + phosphate [RHEA:13105]
  adenosine 2'-phosphate + H2O = adenosine + phosphate [RHEA:37343]
  1D-myo-inositol 5-phosphate + H2O = myo-inositol + phosphate [RHEA:44156]
  alpha-D-glucose 1-phosphate + H2O = D-glucose + phosphate [RHEA:19933]
  alpha-D-galactose 1-phosphate + H2O = D-galactose + phosphate [RHEA:29315]
  1D-myo-inositol 3-phosphate + H2O = myo-inositol + phosphate [RHEA:30739]
  1D-myo-inositol 6-phosphate + H2O = myo-inositol + phosphate [RHEA:44160]
  beta-D-fructose 1-phosphate + H2O = D-fructose + phosphate [RHEA:35603]
  D-glucose 6-phosphate + H2O = D-glucose + phosphate [RHEA:16689]
  scyllo-inositol 1-phosphate + H2O = scyllo-inositol + phosphate [RHEA:82131]

Pathway: myo-inositol biosynthesis (polyol metabolism) in Amphiprion ocellaris.
